A KEGG organism pathway
Organism: Oncorhynchus mykiss (rainbow trout) (Eukaryotes > Animals > Fishes > other Teleostei)
Derived from the reference map by orthology, which does not show that the pathway is active here.

Genes:
- dync1h1 (110498395): cytoplasmic dynein 1 heavy chain 1 isoform X1 [K10413]
- dync2h1 (110503411): cytoplasmic dynein 2 heavy chain 1 isoform X1 [K10414]
- 110501457: dynein, cytoplasmic 1, intermediate chain 2a isoform X1 [K10415]
- 110508447: dynein, cytoplasmic 1, intermediate chain 2a isoform X1 [K10415]
- 110530665: dynein, cytoplasmic 1, intermediate chain 2a isoform X1 [K10415]
- dync1i1 (110506301): cytoplasmic dynein 1 intermediate chain 1 isoform X1 [K10415]
- dync1i2a (110520102): dynein, cytoplasmic 1, intermediate chain 2a isoform X1 [K10415]
- 110488015: cytoplasmic dynein 1 intermediate chain 1 isoform X1 [K10415]
- dync1i1a (118940999): LOW QUALITY PROTEIN: cytoplasmic dynein 1 intermediate chain 1 [K10415]
- 110535576: cytoplasmic dynein 1 light intermediate chain 1 [K10416]
- dync1li1 (110496540): cytoplasmic dynein 1 light intermediate chain 1 isoform X1 [K10416]
- 110490494: cytoplasmic dynein 1 light intermediate chain 1 isoform X1 [K10416]
- dync1li2 (110506345): cytoplasmic dynein 1 light intermediate chain 2 isoform X1 [K10416]
- 110526283: cytoplasmic dynein 1 light intermediate chain 2 isoform X1 [K10416]
- dync2li1 (110502993): cytoplasmic dynein 2 light intermediate chain 1 isoform X1 [K10417]
- 110536190: dynein light chain 1, cytoplasmic [K10418]
- 110503924: dynein light chain 2, cytoplasmic [K10418]
- 110525812: dynein light chain 1, cytoplasmic [K10418]
- 110533226: dynein light chain 2, cytoplasmic [K10418]
- dynll2a (110507765): dynein light chain 2, cytoplasmic [K10418]
- 110522032: dynein light chain roadblock-type 2 [K10419]
- 110496763: dynein light chain roadblock-type 2 [K10419]
- dynlrb1 (110493844): dynein light chain roadblock-type 1 [K10419]
- 110495504: dynein light chain Tctex-type 3 [K10420]
- 110495508: dynein light chain Tctex-type 3 [K10420]
- dynlt1b (100305328): dynein light chain Tctex-type 1 [K10420]
- dynlt1a (110498143): dynein light chain Tctex-type 1 [K10420]
- 110520485: dynein light chain Tctex-type 1 isoform X2 [K10420]
- dlc2 (100136591): dynein light chain 2 [K25419]
- dynlt4 (110530314): tctex1 domain-containing protein 1 [K25420]
- dynlt5 (110509032): tctex1 domain-containing protein 1 [K25421]
- 110534614: dynein heavy chain 5, axonemal-like [K10408]
- dnah9l (110509210): dynein heavy chain 11, axonemal [K10408]
- 110504241: dynein heavy chain 6, axonemal [K10408]
- dnah5l (110490934): dynein heavy chain 5, axonemal [K10408]
- dnah5 (110512665): dynein heavy chain 5, axonemal [K10408]
- dnah3 (110491564): dynein heavy chain 3, axonemal [K10408]
- dnah12 (110492490): dynein heavy chain 12, axonemal [K10408]
- dnah9 (110498896): dynein heavy chain 9, axonemal [K10408]
- 110516931: dynein heavy chain 6, axonemal-like [K10408]
- 110499416: dynein heavy chain 17, axonemal [K10408]
- dnah10 (110525726): dynein heavy chain 10, axonemal [K10408]
- 118936616: dynein heavy chain 11, axonemal-like [K10408]
- dnah7 (110519970): dynein heavy chain 7, axonemal isoform X2 [K10408]
- 110533220: dynein heavy chain 6, axonemal [K10408]
- dnah1 (110494524): dynein heavy chain 1, axonemal [K10408]
- dnah2 (110500848): dynein heavy chain 2, axonemal [K10408]
- 110521084: dynein heavy chain 8, axonemal [K10408]
- dnai1.2 (110494145): dynein, axonemal, intermediate chain 1, paralog 2 [K10409]
- dnai2b (110502950): dynein intermediate chain 3, ciliary isoform X1 [K11143]
- dnai3 (110524707): dynein intermediate chain 3, axonemal isoform X1 [K24722]
- dnai4 (110524720): dynein intermediate chain 4, axonemal isoform X1 [K24723]
- dnali1 (110517294): axonemal dynein light intermediate polypeptide 1 [K10410]
- dnal1 (110505819): dynein light chain 1, axonemal isoform X1 [K10411]
- 110538008: dynein light chain 4, axonemal [K10412]
- 110485593: dynein light chain 4, axonemal [K10412]
- 110486118: dynein light chain 4, axonemal [K10412]
- 118940335: dynein light chain 4, axonemal [K10412]
- dctn1b (110504258): dynactin subunit 1 isoform X1 [K04648]
- 110531486: dynactin subunit 1 isoform X1 [K04648]
- 110500384: dynactin subunit 1 isoform X3 [K04648]
- 110527690: dynactin subunit 2 isoform X1 [K10424]
- dctn2 (110494784): dynactin subunit 2 isoform X1 [K10424]
- dctn3 (100305287): dynactin subunit 3 [K10425]
- 110514295: dynactin subunit 3 [K10425]
- 110489229: dynactin subunit 4 isoform X1 [K10426]
- 110504359: dynactin subunit 4 isoform X1 [K10426]
- dctn5 (118947061): dynactin subunit 5 isoform X1 [K10427]
- 118947067: dynactin subunit 5 [K10427]
- 118948979: dynactin subunit 6-like [K10428]
- 100305300: Dynactin subunit 6 [K10428]
- dctn6 (110500770): dynactin subunit 6 isoform X1 [K10428]
- actr1b (110509649): actin related protein 1, centractin [K16575]
- 110535996: beta-centractin [K16575]
- 110523429: beta-centractin [K16575]
- 110525631: beta-centractin isoform X1 [K16575]
- 110522464: actin-related protein 10 [K16576]
- 110529857: actin-related protein 10 [K16576]
- capza1a (110527770): F-actin-capping protein subunit alpha-1 [K10364]
- 110494694: F-actin-capping protein subunit alpha-1 [K10364]
- 110524359: F-actin-capping protein subunit alpha-2 [K10364]
- capza1b (110492561): F-actin-capping protein subunit alpha-1b [K10364]
- 110499482: F-actin-capping protein subunit alpha-2 [K10364]
- 110528073: F-actin-capping protein subunit beta isoforms 1 and 2 isoform X1 [K10365]
- capzb (110494362): F-actin-capping protein subunit beta isoform X1 [K10365]
- bicdl2 (118945325): BICD family-like cargo adapter 2 isoform X1 [K16756]
- bicdl1 (110535910): BICD family-like cargo adapter 1 isoform X1 [K16756]
- 110503886: BICD family-like cargo adapter 1 isoform X1 [K16756]
- 110525161: BICD family-like cargo adapter 1 isoform X1 [K16756]
- si:ch211-235m3.5 (110507718): BICD family-like cargo adapter 1 isoform X1 [K16756]
- 110523075: protein Hook homolog 3 isoform X1 [K16536]
- hook3 (110536874): protein Hook homolog 3 isoform X1 [K16536]
- 110501958: tubulin alpha chain [K07374]
- 110501960: tubulin alpha chain [K07374]
- 110501961: tubulin alpha chain isoform X1 [K07374]
- 110495535: tubulin alpha chain isoform X1 [K07374]
- 110495550: tubulin alpha chain-like isoform X1 [K07374]
- 110495555: tubulin alpha-1A chain [K07374]
- 110495565: tubulin alpha chain-like isoform X1 [K07374]
- 110528227: tubulin alpha-1C chain [K07374]
- 110528228: tubulin alpha chain [K07374]
- 110528229: tubulin alpha-1 chain-like isoform X1 [K07374]
- 110509613: tubulin alpha chain, testis-specific-like [K07374]
- 110536909: tubulin alpha-8 chain [K07374]
- 110536916: tubulin alpha-8 chain [K07374]
- 100136736: tubulin alpha chain, testis-specific [K07374]
- 110511912: tubulin alpha chain [K07374]
- 110497829: tubulin alpha chain [K07374]
- 110513696: tubulin alpha chain-like [K07374]
- 110492025: tubulin alpha chain [K07374]
- 110492026: tubulin alpha-1B chain-like [K07374]
- 110532526: tubulin alpha-8 chain [K07374]
- 110532640: tubulin alpha-1C chain [K07374]
- 110532642: tubulin alpha chain [K07374]
- 110494203: tubulin alpha chain [K07374]
- 110494204: tubulin alpha chain [K07374]
- 110494205: tubulin alpha-1C chain [K07374]
- 110527229: tubulin alpha chain isoform X1 [K07374]
- 110527571: tubulin beta-4B chain [K07375]
- 110488363: tubulin beta chain [K07375]
- 110488724: tubulin beta-4B chain [K07375]
- 110494765: tubulin beta-6 chain [K07375]
- 110508636: tubulin beta-2A chain [K07375]
- 110535575: tubulin beta-5 chain isoform X1 [K07375]
- 110495958: tubulin beta-4B chain [K07375]
- 110502655: tubulin beta chain-like [K07375]
- 110535859: tubulin beta-1 chain [K07375]
- tubb6 (110490005): tubulin beta-5 chain [K07375]
- 110496215: tubulin beta chain [K07375]
- tubb4ba (110523237): beta-tubulin family protein [K07375]
- 110503837: tubulin beta chain [K07375]
- 110530425: tubulin beta-2A chain isoform X1 [K07375]
- 110504922: tubulin beta-4B chain [K07375]
- 110485735: tubulin beta chain-like [K07375]
- 110538666: tubulin beta-4B chain [K07375]
- 110538667: tubulin beta-4B chain [K07375]
- tubb2b (110525484): tubulin beta-1 chain [K07375]
- 110486714: tubulin beta-4B chain [K07375]
- 110486715: tubulin beta-4B chain-like [K07375]
- 110506599: tubulin beta-3 chain [K07375]
- 110526471: tubulin beta-3 chain [K07375]
- 110538214: tubulin gamma-1 chain [K10389]
- 110486284: tubulin gamma-1 chain [K10389]
- tubd1 (110507822): tubulin delta chain [K10390]
- tube1 (110522141): tubulin epsilon chain [K10391]
- 110508336: kinesin-1 heavy chain isoform X1 [K10396; EC 5.6.1.3]
- 110495390: kinesin heavy chain [K10396; EC 5.6.1.3]
- 110535558: kinesin-1 heavy chain [K10396; EC 5.6.1.3]
- 110528947: kinesin heavy chain isoform X1 [K10396; EC 5.6.1.3]
- 110490020: kinesin-1 heavy chain [K10396; EC 5.6.1.3]
- kif5c (110504243): kinesin heavy chain [K10396; EC 5.6.1.3]
- 110530752: kinesin-1 heavy chain-like isoform X1 [K10396; EC 5.6.1.3]
- 110492358: kinesin heavy chain isoform X1 [K10396; EC 5.6.1.3]
- 110492730: kinesin heavy chain [K10396; EC 5.6.1.3]
- kif5aa (110532045): kinesin family member 5Aa isoform X1 [K10396; EC 5.6.1.3]
- 118940507: kinesin heavy chain-like [K10396; EC 5.6.1.3]
- 110503721: kinesin light chain 1 [K10407]
- 110529731: kinesin light chain 1 isoform X1 [K10407]
- 110497818: kinesin light chain 1 isoform X1 [K10407]
- 110531564: kinesin light chain 2 [K10407]
- klc4 (110486069): kinesin light chain 1 isoform X1 [K10407]
- 110505642: kinesin light chain 1 isoform X1 [K10407]
- klc1b (110525695): kinesin light chain 1 isoform X1 [K10407]
- 110493767: kinesin light chain 1 isoform X1 [K10407]
- 110500431: kinesin light chain 2 [K10407]
- klc3 (110507603): kinesin light chain 1 [K10407]
- kif3a (110504546): kinesin-like protein KIF3A isoform X1 [K10394]
- 110492650: kinesin-like protein KIF3B [K20196]
- kif3b (110532789): kinesin-like protein KIF3B isoform X1 [K20196]
- 110515626: kinesin-associated protein 3 isoform X1 [K25388]
- kifap3a (110521828): kinesin-associated protein 3 [K25388]
- kifap3a (110523033): kinesin-associated protein 3a isoform X1 [K25388]
- 110529239: kinesin-like protein KIF3C [K20197]
- 110497609: kinesin-like protein KIF3B [K20197]
- 110505840: kinesin-like protein KIF3B [K20197]
- 110521126: kinesin-like protein KIF3C isoform X1 [K20197]
- kif17 (110527989): kinesin-like protein KIF17 isoform X1 [K20198]
- 110508221: kinesin-like protein KIF1A isoform X1 [K10392]
- kif1aa (110523050): kinesin-like protein KIF1A [K10392]
- kif1ab (110530081): kinesin-like protein KIF1A isoform X1 [K10392]
- kif1ca (110517268): kinesin-like protein KIF1C [K10392]
- kif1b (110532325): kinesin-like protein KIF1B isoform X1 [K10392]
- 110486761: kinesin-like protein KIF1A isoform X1 [K10392]
- 110529167: kinesin-like protein KIF13B isoform X1 [K17914]
- 110498101: kinesin-like protein KIF13B isoform X1 [K17914]
- kif13a (110514705): kinesin-like protein KIF13A isoform X1 [K17914]
- 110505328: kinesin-like protein KIF13B isoform X1 [K17914]
- 110521111: kinesin-like protein KIF13B isoform X1 [K17914]
- kif14 (110523999): kinesin-like protein KIF14 isoform X1 [K17915]
- 110502827: kinesin-like protein KIF16B isoform X1 [K17916]
- 110486025: kinesin-like protein KIF16B isoform X1 [K17916]
- 110499549: uncharacterized protein LOC110499549 isoform X1 [K17916]
- 110493739: kinesin-like protein KIF16B isoform X1 [K17916]
- 118944354: stAR-related lipid transfer protein 9-like [K17916]
- 110504231: uncharacterized protein LOC110504231 [K16491]
- stard9 (110497628): uncharacterized protein stard9 [K16491]
- kif4 (110509946): kinesin family member 4 [K10395]
- 110533960: chromosome-associated kinesin KIF4 isoform X1 [K10395]
- 110506590: kinesin-like protein kif7 [K18806]
- 110526463: kinesin-like protein kif7 isoform X1 [K18806]
- 110527715: kinesin-like protein KIF21B isoform X1 [K24185]
- 110502363: kinesin-like protein KIF21A isoform X1 [K24185]
- 110490171: kinesin-like protein KIF21A isoform X3 [K24185]
- 110524456: kinesin-like protein KIF21A isoform X5 [K24185]
- 110493278: kinesin-like protein KIF21B isoform X1 [K24185]
- 110500278: LOW QUALITY PROTEIN: kinesin-like protein KIF21A [K24185]
- 110525373: kinesin-like protein KIF27 isoform X1 [K24186]
- 110502544: kinesin-like protein KIF11 [K10398]
- 110529943: kinesin-like protein KIF11-B [K10398]
- zgc:56231 (110489856): kinesin-like protein KIF20A isoform X1 [K10402]
- kif20a (110510104): kinesin-like protein KIF20A [K10402]
- kif20ba (110491285): kinesin-like protein KIF20B [K10402]
- 110491398: kinesin-like protein KIF20B isoform X1 [K10402]
- kif20bb (110498995): kinesin-like protein KIF20A isoform X2 [K10402]
- 110499563: kinesin-like protein KIF20B isoform X1 [K10402]
- 110534112: kinesin-like protein KIF20A isoform X1 [K10402]
- 110506209: kinesin-like protein KIF23 isoform X1 [K17387]
- 110526780: kinesin-like protein KIF23 isoform X1 [K17387]
- kif23 (110501386): kinesin-like protein KIF23 isoform X1 [K17387]
- cenpe (110535986): centromere-associated protein E isoform X1 [K11498]
- 110506652: kinesin-like protein KIF18A isoform X1 [K10401]
- 110526523: kinesin-like protein KIF18A isoform X1 [K10401]
- 110499235: kinesin-like protein KIF19 [K26157]
- 110503027: kinesin-like protein KIF19 isoform X1 [K26157]
- kif9 (110489899): kinesin-like protein KIF9 isoform X1 [K10397]
- kif6 (110506245): kinesin-like protein KIF6 [K10397]
- kif22 (110491778): kinesin-like protein KIF22 [K10403]
- kif26aa (110529337): kinesin-like protein KIF26A isoform X1 [K10404]
- 110529837: kinesin-like protein KIF26B [K10404]
- kif26ba (110498096): kinesin-like protein KIF26B isoform X1 [K10404]
- 110498352: kinesin-like protein KIF26A isoform X1 [K10404]
- 110505332: kinesin-like protein KIF26B isoform X1 [K10404]
- 110505582: kinesin-like protein KIF26A isoform X1 [K10404]
- 118938889: kinesin-like protein KIF12 [K10399]
- kif15 (110505615): kinesin-like protein KIF15-B [K10400]
- 110508733: kinesin-like protein KIF2C isoform X1 [K10393]
- 110535034: kinesin-like protein KIF24 [K10393]
- 110536160: kinesin-like protein KIF2A isoform X1 [K10393]
- 110523853: kinesin-like protein KIF2A isoform X1 [K10393]
- 110537072: kinesin-like protein KIF2A [K10393]
- 110530317: kinesin-like protein KIF2C isoform X1 [K10393]
- 110525785: kinesin-like protein KIF2A isoform X1 [K10393]
- kifc1 (110496220): kinesin-like protein KIFC1 isoform X1 [K10405; EC 5.6.1.4]
- kifl (110535038): kinesin-like protein KIN-14E [K10406]
- si:ch211-257p13.3 (110505768): kinesin-like protein KIFC3 isoform X1 [K10406]
- 110506284: kinesin-like protein KIFC3 isoform X1 [K10406]
- 110526163: kinesin-like protein KIFC3 isoform X3 [K10406]
- kif25 (110521068): kinesin-like protein KIF25 [K18627]
- 110501792: unconventional myosin-Ib isoform X1 [K10356]
- 110521506: unconventional myosin-If [K10356]
- 110535759: unconventional myosin-Ih isoform X1 [K10356]
- 110503647: unconventional myosin-Ic isoform X1 [K10356]
- myo1g (110496890): unconventional myosin-Ig-like [K10356]
- myo1hb (110523731): unconventional myosin-Ih isoform X1 [K10356]
- 110537347: unconventional myosin-Ic isoform X1 [K10356]
- myo1d (110491494): unconventional myosin-Id [K10356]
- myo1f (110524374): unconventional myosin-If isoform X1 [K10356]
- 110499120: unconventional myosin-Id [K10356]
- 110516306: unconventional myosin-Ie [K10356]
- 110525354: unconventional myosin-Ih [K10356]
- myo1ea (110506531): unconventional myosin-Ie isoform X1 [K10356]
- 110526410: unconventional myosin-Ie isoform X1 [K10356]
- 110507521: unconventional myosin-Ic isoform X1 [K10356]
- 110520290: unconventional myosin-Ib isoform X1 [K10356]
- myo1g (110488095): unconventional myosin-Ig [K10356]
- 110520769: unconventional myosin-Ie [K10356]
- 110533773: unconventional myosin-Ic isoform X1 [K10356]
- myo3a (110490949): myosin-IIIa [K08834; EC 2.7.11.1]
- myo3b (110520095): myosin-IIIb [K08834; EC 2.7.11.1]
- 110502593: unconventional myosin-Vc isoform X1 [K10357]
- 110522707: LOW QUALITY PROTEIN: unconventional myosin-Vc-like [K10357]
- myo5b (110522935): unconventional myosin-Vb isoform X1 [K10357]
- 100136710: unconventional myosin-Va isoform X1 [K10357]
- 110511859: unconventional myosin-Va isoform X1 [K10357]
- 110537143: unconventional myosin-Vb isoform X1 [K10357]
- si:dkey-110c1.10 (110524289): unconventional myosin-Vb isoform X1 [K10357]
- 110500932: unconventional myosin-Va isoform X1 [K10357]
- myo6a (110522093): myosin VIa isoform X1 [K10358]
- 110529476: unconventional myosin-VI isoform X1 [K10358]
- 110498124: unconventional myosin-VI isoform X1 [K10358]
- myo6b (110505310): unconventional myosin-VI isoform X1 [K10358]
- 110534865: unconventional myosin-VIIa [K10359]
- 110537668: unconventional myosin-VIIa [K10359]
- 110507111: unconventional myosin-VIIa [K10359]
- 110508970: unconventional myosin-VIIa isoform X1 [K21868]
- 110523043: unconventional myosin-VIIa isoform X1 [K21868]
- 110530076: unconventional myosin-VIIb [K21868]
- 110524184: unconventional myosin-IXb isoform X1 [K10360]
- 110498717: unconventional myosin-IXb isoform X1 [K10360]
- 110506951: unconventional myosin-IXAa isoform X1 [K10360]
- myo9aa (110506954): unconventional myosin-IXAa [K10360]
- 110508307: unconventional myosin-IXb isoform X1 [K10360]
- myo10l3 (110502201): unconventional myosin-X isoform X1 [K12559]
- myo10l1 (110528795): unconventional myosin-X isoform X1 [K12559]
- 110497086: unconventional myosin-X isoform X1 [K12559]
- myo10 (110529933): unconventional myosin-X [K12559]
- 110516739: unconventional myosin-X-like [K12559]
- 118947901: unconventional myosin-XV-like [K10361]
- myo15b (110491335): unconventional myosin-XVB [K10361]
- 110498735: unconventional myosin-XV [K10361]
- 110502073: unconventional myosin-XVI isoform X1 [K17481]
- 110504559: unconventional myosin-XVI [K17481]
- 110503378: unconventional myosin-XVIIIa isoform X1 [K10362]
- myo18b (110522822): unconventional myosin-XVIIIb isoform X1 [K10362]
- 110537246: unconventional myosin-XVIIIa isoform X1 [K10362]
- 110507883: unconventional myosin-XVIIIa isoform X1 [K10362]
- 110533873: unconventional myosin-XVIIIa isoform X1 [K10362]
- myo19 (110533290): unconventional myosin-XIX isoform X2 [K25838]
- 110494888: myosin heavy chain, fast skeletal muscle-like [K24220]
- 110494893: myosin heavy chain, fast skeletal muscle-like [K24220]
- 110495027: myosin heavy chain, fast skeletal muscle [K24220]
- 110495028: myosin heavy chain, fast skeletal muscle-like [K24220]
- 110495032: myosin heavy chain, fast skeletal muscle [K24220]
- 110495033: LOW QUALITY PROTEIN: myosin heavy chain, fast skeletal muscle [K24220]
- 110495035: myosin heavy chain, fast skeletal muscle [K24220]
- 110495038: myosin heavy chain, fast skeletal muscle-like isoform X1 [K24220]
- 118947909: LOW QUALITY PROTEIN: myosin heavy chain, fast skeletal muscle-like [K24220]
- 110509123: myosin heavy chain, fast skeletal muscle-like [K24220]
- 110509125: myosin heavy chain, fast skeletal muscle [K24220]
- 110509126: myosin heavy chain, fast skeletal muscle [K24220]
- 118966082: myosin heavy chain, fast skeletal muscle-like [K24220]
- 118966085: myosin heavy chain, fast skeletal muscle-like [K24220]
- 110510627: myosin heavy chain, fast skeletal muscle-like [K24220]
- 110510632: myosin heavy chain, fast skeletal muscle [K24220]
- 110523342: myosin heavy chain, fast skeletal muscle [K24220]
- 110536447: myosin heavy chain, fast skeletal muscle-like [K24220]
- 110491198: myosin heavy chain, fast skeletal muscle [K24220]
- 110513340: myosin heavy chain, fast skeletal muscle-like [K24220]
- 110513509: myosin heavy chain, fast skeletal muscle-like [K24220]
- 110513670: myosin heavy chain, fast skeletal muscle-like [K24220]
- 110513772: myosin heavy chain, fast skeletal muscle isoform X1 [K24220]
- 110513773: myosin heavy chain, fast skeletal muscle-like [K24220]
- 110513778: LOW QUALITY PROTEIN: myosin heavy chain, fast skeletal muscle [K24220]
- 110530826: myosin heavy chain, fast skeletal muscle [K24220]
- 110530827: myosin heavy chain, fast skeletal muscle [K24220]
- 110515411: myosin heavy chain, fast skeletal muscle-like [K24220]
- 110498893: LOW QUALITY PROTEIN: myosin heavy chain, fast skeletal muscle [K24220]
- 110517024: myosin heavy chain, fast skeletal muscle-like [K24220]
- 110525076: myosin heavy chain, fast skeletal muscle-like [K24220]
- 110531721: LOW QUALITY PROTEIN: myosin heavy chain, fast skeletal muscle [K24220]
- 110531732: myosin heavy chain, fast skeletal muscle-like [K24220]
- 110517148: myosin heavy chain, fast skeletal muscle-like [K24220]
- 110532296: myosin-7 isoform X1 [K24220]
- 110518968: myosin heavy chain, fast skeletal muscle-like [K24220]
- 110519048: myosin heavy chain, fast skeletal muscle [K24220]
- 110519808: myosin heavy chain, fast skeletal muscle-like [K24220]
- 110487199: myosin heavy chain, fast skeletal muscle [K24220]
- 110487201: myosin heavy chain, fast skeletal muscle [K24220]
- 110494114: myosin heavy chain, fast skeletal muscle [K24220]
- 110494115: myosin heavy chain, fast skeletal muscle [K24220]
- 110535214: myosin-7 [K17751]
- 100135901: myosin-7 [K17751]
- 100136149: myosin-7 [K17751]
- 100136150: myosin-6 [K17751]
- 110489782: myosin-7 [K17751]
- 110489784: myosin-7 [K17751]
- 110489785: myosin-7 [K17751]
- myh6 (110529347): myosin-6 [K17751]
- 110499515: myosin-7 [K17751]
- 110495112: myosin-10 isoform X1 [K10352]
- 110485098: myosin-9 isoform X1 [K10352]
- 110485728: myosin-11 isoform X1 [K10352]
- 110485800: myosin-10 isoform X1 [K10352]
- 110538472: myosin-9 isoform X1 [K10352]
- 110486468: myosin-10 isoform X1 [K10352]
- 110538962: myosin-10 isoform X1 [K10352]
- 110486511: myosin-9 isoform X1 [K10352]
- 110493498: myosin-11 isoform X1 [K10352]
- 110493551: myosin-9 isoform X1 [K10352]
- 110501785: myosin light chain 1, skeletal muscle isoform [K05738]
- myl1 (100135947): myosin light chain 1, skeletal muscle isoform [K05738]
- myl13 (110508567): myosin light chain 1, cardiac muscle [K12749]
- 110530496: myosin light chain 1, cardiac muscle [K12749]
- 110487529: myosin light chain 3-like [K12749]
- 110509818: myosin light chain 4-like [K12750]
- myl4 (110539156): myosin light chain 4 isoform X1 [K12750]
- cmlc1 (110526071): cardiac myosin light chain-1 [K12750]
- 110528106: myosin light polypeptide 6 isoform X1 [K12751]
- 110491955: myosin light polypeptide 6 isoform X1 [K12751]
- 110532709: myosin light polypeptide 6 [K12751]
- myl6 (110494328): myosin light polypeptide 6 isoform X1 [K12751]
- 110494139: myosin regulatory light chain 2, ventricular/cardiac muscle isoform [K10351]
- 110522936: myosin light chain 5-like [K12753]
- 110536312: myosin regulatory light chain 2, atrial isoform [K12754]
- 110525935: myosin regulatory light chain 2, atrial isoform-like [K12754]
- 110528481: myosin regulatory light polypeptide 9 [K12755]
- 110493970: myosin regulatory light polypeptide 9 [K12755]
- 100136717: slow myosin light chain 2 [K12756]
- 110533592: myosin regulatory light chain 2, ventricular/cardiac muscle isoform [K12756]
- myl12.1 (110489935): myosin, light chain 12, genome duplicate 1 [K12757]
- mlrn (100301834): Myosin regulatory light chain 2, smooth muscle isoform [K12757]
- 100136718: fast myosin light chain 2 [K12758]
- 118936245: myosin regulatory light chain 2, skeletal muscle isoform type 2-like [K12758]
- 110491380: actin, aortic smooth muscle [K12313]
- 110498989: actin, aortic smooth muscle [K12313]
- 110522536: actin, alpha cardiac muscle 1 [K12314]
- actc1a (110522582): actin, alpha cardiac muscle 1a [K12314]
- 110529317: actin, alpha cardiac muscle [K12314]
- 110497758: actin, alpha cardiac muscle 1 [K12314]
- acte1 (110524558): beta-actin-like protein 2 [K12314]
- 110498364: actin, alpha cardiac muscle-like [K12314]
- 110505499: actin, alpha cardiac muscle [K12314]
- 110499906: actin, alpha cardiac muscle 1 [K12314]
- actb2 (100135845): actin beta [K05692]
- 110512094: actin, cytoplasmic 1 [K05692]
- 110512994: actin, cytoplasmic 1 [K05692]
- 110517977: actin, cytoplasmic 1 [K05692]
- 100136178: troponin C [K05865]
- 110492266: troponin C, slow skeletal and cardiac muscles [K05865]
- tnnc1a (110532000): troponin C type 1a (slow) isoform X1 [K05865]
- 110494717: troponin I, slow skeletal muscle [K10371]
- tnni1c (110496333): troponin I, skeletal, slow c isoform X1 [K10371]
- 110490255: troponin I, slow skeletal muscle isoform X1 [K10371]
- tnni1b (100462680): troponin I type 1b (skeletal, slow) [K10371]
- 110524780: troponin I, slow skeletal muscle [K10371]
- 110499838: troponin I, slow skeletal muscle isoform X1 [K10371]
- 110499840: troponin I, slow skeletal muscle isoform X1 [K10371]
- 110500060: troponin I, cardiac muscle [K10371]
- 110500065: troponin I, slow skeletal muscle [K10371]
- 110500075: troponin I, slow skeletal muscle [K10371]
- 110500218: troponin I, slow skeletal muscle [K10371]
- 110491657: troponin T, slow skeletal muscle isoform X1 [K10372]
- tnnt1 (110537957): troponin T, slow skeletal muscle isoform X1 [K10372]
- 110492628: troponin C, skeletal muscle [K12042]
- 110492629: troponin C, skeletal muscle isoform X2 [K12042]
- 110532266: troponin C, skeletal muscle [K12042]
- 110521356: troponin I, fast skeletal muscle [K12043]
- 110521357: troponin I, fast skeletal muscle [K12043]
- 110521358: troponin I, fast skeletal muscle [K12043]
- 110521359: troponin I, fast skeletal muscle [K12043]
- 110521361: LOW QUALITY PROTEIN: troponin I, fast skeletal muscle [K12043]
- 100170211: troponin I [K12043]
- 110492922: troponin I, fast skeletal muscle [K12043]
- 110492948: troponin I, fast skeletal muscle [K12043]
- 110492964: troponin I, fast skeletal muscle [K12043]
- 110492990: troponin I, fast skeletal muscle [K12043]
- 118936666: troponin I, fast skeletal muscle-like isoform X1 [K12043]
- 110526833: troponin I, fast skeletal muscle [K12043]
- 110526835: troponin I, fast skeletal muscle [K12043]
- 110526837: troponin I, fast skeletal muscle [K12043]
- 110526838: troponin I, fast skeletal muscle [K12043]
- 110527026: troponin I, fast skeletal muscle-like [K12043]
- tnnt3a (110521364): troponin T type 3a (skeletal, fast) isoform X1 [K12046]
- 110493059: troponin T, fast skeletal muscle isoforms isoform X1 [K12046]
- 110526830: troponin T, fast skeletal muscle isoforms isoform X1 [K12046]
- 110526832: troponin T, fast skeletal muscle isoforms-like isoform X1 [K12046]
- tnnt2b (110527743): troponin T, cardiac muscle isoforms isoform X1 [K12045]
- 110490254: troponin T, cardiac muscle isoform X3 [K12045]
- tnnt2c (110490462): troponin T2c, cardiac [K12045]
- tnnt2a (110492717): troponin T, cardiac muscle isoforms isoform X1 [K12045]
- 110500013: troponin T, cardiac muscle isoforms [K12045]
- 110500220: troponin T, cardiac muscle isoform X1 [K12045]
- 110500917: troponin T, cardiac muscle isoforms-like [K12045]
- 110495666: tropomyosin alpha-1 chain isoform X1 [K10373]
- 110526630: tropomyosin alpha-1 chain isoform X1 [K10373]
- 110526634: tropomyosin alpha-1 chain isoform X1 [K10373]
- 110520934: tropomyosin alpha-1 chain isoform X3 [K10373]
- tpm2 (110523167): tropomyosin beta chain isoform X1 [K10374]
- 110496358: tropomyosin alpha-3 chain isoform X1 [K09290]
- 110513633: tropomyosin alpha-3 chain isoform X1 [K09290]
- 110486570: tropomyosin alpha-3 chain isoform X1 [K09290]
- tpm3 (110488220): tropomyosin alpha-3 chain isoform X1 [K09290]
- tpm4a (110502055): tropomyosin 4a isoform X1 [K10375]
- 110524211: tropomyosin alpha-1 chain isoform X1 [K10375]
- 110530806: tropomyosin alpha-1 chain isoform X2 [K10375]

This pathway is Motor proteins - Oncorhynchus mykiss (rainbow trout).
KEGG pathway omy04814
Class: Cellular Processes > Cell motility
